Organism: Pseudozyma hubeiensis SY62. Proteins placed by automatic annotation (unreviewed entries).

Sub-pathway: UDP-alpha-D-glucuronate from UDP-alpha-D-glucose
Step 1 of 1: UDP-glucose 6-dehydrogenase (EC 1.1.1.22). Genes: PHSY_004272 (R9P5T5)
  UDP-alpha-D-glucose + 2 NAD(+) + H2O = UDP-alpha-D-glucuronate + 2 NADH + 3 H(+) [RHEA:23596]

Pathway: UDP-alpha-D-glucuronate biosynthesis (nucleotide-sugar biosynthesis) in Pseudozyma hubeiensis SY62.
